A KEGG organism pathway
Organism: Campylobacter novaezeelandiae (Prokaryotes > Bacteria > Campylobacterota > Campylobacter)
The steps and any description are KEGG's general ones. This genome's genes are matched to them by orthology.
Only part of this genome's gene assignments is listed here.

Interactions and regulation (reference wiring, genes placed by orthology):
* The complex of cheA + CNZW441b_0172 [mcp] + cheW activates cheY, cheB' and cheV by phosphorylation.
* cheB' inhibits CNZW441b_0172 [mcp] by demethylation.
* cheR activates CNZW441b_0172 [mcp] by methylation.

Genes:
* ccoN (CNZW441b_1410): cytochrome c oxidase CcoNOPQ, cbb3-type, subunit I [K00404; EC 7.1.1.9]
* ccoO (CNZW441b_1409): cytochrome c oxidase cbb3-type subunit II [K00405]
* ccoP (CNZW441b_1407): cytochrome c oxidase cbb3-type subunit III [K00406]
* ccoQ (CNZW441b_1408): cytochrome c oxidase cbb3-type subunit IV [K00407]
* petA (CNZW441b_0541): ubiquinol cytochrome c oxidoreductase PetABC, [2Fe-2S] subunit [K00411; EC 7.1.1.8]
* petB (CNZW441b_0542): ubiquinol-cytochrome c reductase cytochrome b subunit [K00412]
* petC (CNZW441b_0543): ubiquinol-cytochrome c reductase cytochrome c1 subunit [K00413]
* cioA (CNZW441b_0183): cyanide-insensitive cytochrome oxidase CioAB, subunit I [K00425; EC 7.1.1.7]
* cioB (CNZW441b_0184): cyanide-insensitive cytochrome oxidase CioAB, subunit II [K00426; EC 7.1.1.7]
* cheR (CNZW441b_0648): MCP protein methyltransferase [K00575; EC 2.1.1.80]
* glnA (CNZW441b_0609): glutamine synthetase [K01915; EC 6.3.1.2]
* dnaA (CNZW441b_0001): chromosomal replication initiator protein [K02313]
* fliA (CNZW441b_0056): RNA polymerase sigma factor FliA [K02405]
* flaC (CNZW441b_0271): flagellin [K02406]
* flaB (CNZW441b_0384): flagellin [K02406]
* flaA (CNZW441b_0385): flagellin [K02406]
* motA (CNZW441b_1341): chemotaxis protein MotA [K02556]
* rpoN (CNZW441b_0911): RNA polymerase sigma-54 factor [K03092]
* CNZW441b_0172: Cache sensor-containing MCP-domain signal transduction protein [K03406]
* cheA (CNZW441b_1368): chemotaxis sensory histidine kinase [K03407; EC 2.7.13.3]
* cheW (CNZW441b_1367): purine-binding chemotaxis protein CheW [K03408]
* cheB' (CNZW441b_0647): MCP protein-glutamate methylesterase [K03412; EC 3.1.1.61, 3.5.1.44]
* cheY (CNZW441b_1122): two-component system, chemotaxis family, chemotaxis protein CheY [K03413]
* cheV (CNZW441b_1369): two-component system, chemotaxis family, chemotaxis protein CheV [K03415]
* csrA (CNZW441b_1108): carbon storage regulator [K03563]
* hydC (CNZW441b_0419): Ni/Fe-hydrogenase 1 B-type cytochrome subunit [K03620]
* htrA (CNZW441b_0508): periplasmic heat shock serine protease HtrA, Do family [K04771; EC 3.4.21.107]
* CNZW441b_0625: hydroxyisourate hydrolase / transthyretin-related protein [K07127; EC 3.5.2.17]
* yedY (CNZW441b_0466): methionine sulfoxide reductase catalytic subunit [K07147; EC 1.8.-.-]
* cccA (CNZW441b_1013): cytochrome c [K08738]
* dctA (CNZW441b_0985): aerobic C4-dicarboxylate transport protein [K11103]
* cmeD (CNZW441b_0809): outer membrane protein [K12340]
* yedZ (CNZW441b_0467): methionine sulfoxide reductase heme-binding subunit [K17247]
* CNZW441b_1203: low molecular weight protein-tyrosine-phosphatase [K25307; EC 3.1.3.48]

This pathway is Two-component system - Campylobacter novaezeelandiae.
KEGG pathway cnv02020
Class: Environmental Information Processing > Signal transduction
